Pathway: Biosynthesis of various antibiotics - Candidatus Megaera endosymbiont of Mesostigma viride
KEGG pathway menm00998
Organism: Candidatus Megaera endosymbiont of Mesostigma viride (Prokaryotes > Bacteria > Alphaproteobacteria > Megaera)
Derived from the reference map by orthology, which does not show that the pathway is active here.
Class: Metabolism > Biosynthesis of other secondary metabolites

[Reactions]
  Anthraniloyl-CoA => 2-Methylquinolin-4-ol. Anthraniloyl-CoA + 2 Malonyl-CoA <=> 2-Methylquinolin-4-ol + 3 CO2 + 3 CoA (R12049, EC 2.3.1.-). Catalysed by acyl carrier protein: acpP (LF888_00890).
  O-Phospho-L-serine => N-[(2S)-2-Amino-2-carboxyethyl]-L-glutamate. O-Phospho-L-serine + L-Glutamate <=> N-[(2S)-2-Amino-2-carboxyethyl]-L-glutamate + Orthophosphate (R11705, EC 2.5.1.140). Catalysed by N-(2-amino-2-carboxyethyl)-L-glutamate synthase: sbnA (LF888_00350).
